Organism: Pisum sativum
Source: MapMan bin assignment (PLAZA 5.0)

MRNA enzyme (3):
Psat0s1978g0080, Psat0s2261g0280, Psat3g065040

MRNA cap methyltransferase (2):
Psat5g077960, Psat7g153240

CBP80-CBP20 mRNA Cap-Binding complex (2):
Psat3g093920 Psat5g273600

MapMan bin: RNA processing > RNA 5'-end capping
Identifier: 16.1
Parent bin: RNA processing
Child terms with annotated genes: RNA processing > RNA 5'-end capping > mRNA capping enzyme (3); RNA processing > RNA 5'-end capping > mRNA cap methyltransferase (2); RNA processing > RNA 5'-end capping > CBP80-CBP20 mRNA Cap-Binding complex (CBC) (2)
